Organism: Durio zibethinus
Source: MapMan bin assignment (PLAZA 5.0)

Component a/SPO11 (2):
Duzib205G2063, Duzib170G0318

Component b/MTOP6b (1):
Duzib251G0956

Accessory component MIDGET (1):
Duzib205G1288

Accessory component RHL1 (1):
Duzib177G0979

MapMan bin: Cell cycle organisation > mitosis and meiosis > meiotic recombination > meiotic double strand break initiation > meiotic topoisomerase-VI complex
Identifier: 13.3.5.2.1
Parent bin: Cell cycle organisation > mitosis and meiosis > meiotic recombination > meiotic double strand break initiation
Child terms with annotated genes: Cell cycle organisation > mitosis and meiosis > meiotic recombination > meiotic double strand break initiation > meiotic topoisomerase-VI complex > component a/SPO11 (2); Cell cycle organisation > mitosis and meiosis > meiotic recombination > meiotic double strand break initiation > meiotic topoisomerase-VI complex > component b/MTOP6b (1); Cell cycle organisation > mitosis and meiosis > meiotic recombination > meiotic double strand break initiation > meiotic topoisomerase-VI complex > accessory component MIDGET (1); Cell cycle organisation > mitosis and meiosis > meiotic recombination > meiotic double strand break initiation > meiotic topoisomerase-VI complex > accessory component RHL1 (1)
